Purine metabolism - Xylella fastidiosa M12
KEGG pathway xfm00230
Organism: Xylella fastidiosa M12 (Prokaryotes > Bacteria > other Gammaproteobacteria > Xylella)
Genes are placed on KEGG's reference pathway by orthology. The organism may not use every step.
Class: Metabolism > Nucleotide metabolism

De novo purine biosynthesis, PRPP + glutamine => IMP (module M00048, complete in this genome)
(1) 5-Phospho-alpha-D-ribose 1-diphosphate + L-Glutamine => 5-Phosphoribosylamine. 5-Phosphoribosylamine + Diphosphate + L-Glutamate <=> L-Glutamine + 5-Phospho-alpha-D-ribose 1-diphosphate + H2O (R01072, EC 2.4.2.14). Catalysed by amidophosphoribosyltransferase: Xfasm12_1023.
(2) 5-Phosphoribosylamine => 5'-Phosphoribosylglycinamide. ATP + 5-Phosphoribosylamine + Glycine <=> ADP + Orthophosphate + 5'-Phosphoribosylglycinamide (R04144, EC 6.3.4.13). Catalysed by phosphoribosylamine---glycine ligase: Xfasm12_0997.
(3) 5'-Phosphoribosylglycinamide => 5'-Phosphoribosyl-N-formylglycinamide. 10-Formyltetrahydrofolate + 5'-Phosphoribosylglycinamide <=> Tetrahydrofolate + 5'-Phosphoribosyl-N-formylglycinamide (R04325, EC 2.1.2.2). Catalysed by phosphoribosylglycinamide formyltransferase 1: Xfasm12_1722.
(4) 5'-Phosphoribosyl-N-formylglycinamide => 2-(Formamido)-N1-(5'-phosphoribosyl)acetamidine. ATP + 5'-Phosphoribosyl-N-formylglycinamide + L-Glutamine + H2O <=> ADP + Orthophosphate + 2-(Formamido)-N1-(5'-phosphoribosyl)acetamidine + L-Glutamate (R04463, EC 6.3.5.3). Catalysed by phosphoribosylformylglycinamidine synthase: Xfasm12_0770.
(5) 2-(Formamido)-N1-(5'-phosphoribosyl)acetamidine => Aminoimidazole ribotide. ATP + 2-(Formamido)-N1-(5'-phosphoribosyl)acetamidine <=> ADP + Orthophosphate + Aminoimidazole ribotide (R04208, EC 6.3.3.1). Catalysed by phosphoribosylformylglycinamidine cyclo-ligase: Xfasm12_1720.
(6) Aminoimidazole ribotide => 5-Carboxyamino-1-(5-phospho-D-ribosyl)imidazole. ATP + Aminoimidazole ribotide + HCO3- <=> ADP + Orthophosphate + 5-Carboxyamino-1-(5-phospho-D-ribosyl)imidazole (R07404, EC 6.3.4.18). Catalysed by 5-(carboxyamino)imidazole ribonucleotide synthase: Xfasm12_2226.
(7) 5-Carboxyamino-1-(5-phospho-D-ribosyl)imidazole <=> 1-(5-Phospho-D-ribosyl)-5-amino-4-imidazolecarboxylate (R07405, EC 5.4.99.18). Catalysed by 5-(carboxyamino)imidazole ribonucleotide mutase: Xfasm12_2227.
(8) 1-(5-Phospho-D-ribosyl)-5-amino-4-imidazolecarboxylate <=> 1-(5'-Phosphoribosyl)-5-amino-4-(N-succinocarboxamide)-imidazole. ATP + 1-(5-Phospho-D-ribosyl)-5-amino-4-imidazolecarboxylate + L-Aspartate <=> ADP + Orthophosphate + 1-(5'-Phosphoribosyl)-5-amino-4-(N-succinocarboxamide)-imidazole (R04591, EC 6.3.2.6). Catalysed by phosphoribosylaminoimidazole-succinocarboxamide synthase: Xfasm12_0175.
(9) 1-(5'-Phosphoribosyl)-5-amino-4-(N-succinocarboxamide)-imidazole <=> 1-(5'-Phosphoribosyl)-5-amino-4-imidazolecarboxamide. 1-(5'-Phosphoribosyl)-5-amino-4-(N-succinocarboxamide)-imidazole <=> Fumarate + 1-(5'-Phosphoribosyl)-5-amino-4-imidazolecarboxamide (R04559, EC 4.3.2.2). Catalysed by adenylosuccinate lyase: Xfasm12_0892.
(10) 1-(5'-Phosphoribosyl)-5-amino-4-imidazolecarboxamide => 1-(5'-Phosphoribosyl)-5-formamido-4-imidazolecarboxamide. 10-Formyltetrahydrofolate + 1-(5'-Phosphoribosyl)-5-amino-4-imidazolecarboxamide <=> Tetrahydrofolate + 1-(5'-Phosphoribosyl)-5-formamido-4-imidazolecarboxamide (R04560, EC 2.1.2.3). Catalysed by phosphoribosylaminoimidazolecarboxamide formyltransferase / IMP cyclohydrolase: Xfasm12_0998.
(11) 1-(5'-Phosphoribosyl)-5-formamido-4-imidazolecarboxamide <=> IMP. IMP + H2O <=> 1-(5'-Phosphoribosyl)-5-formamido-4-imidazolecarboxamide (R01127, EC 3.5.4.10). Catalysed by phosphoribosylaminoimidazolecarboxamide formyltransferase / IMP cyclohydrolase: Xfasm12_0998.

Guanine ribonucleotide biosynthesis, IMP => GDP,GTP (module M00050, complete in this genome)
(1) IMP => Xanthosine 5'-phosphate. IMP + NAD+ + H2O <=> Xanthosine 5'-phosphate + NADH + H+ (R01130, EC 1.1.1.205). Catalysed by IMP dehydrogenase: Xfasm12_1589.
(2) Xanthosine 5'-phosphate => GMP. ATP + Xanthosine 5'-phosphate + Ammonia <=> AMP + Diphosphate + GMP (R01230, EC 6.3.5.2). Catalysed by GMP synthase (glutamine-hydrolysing): Xfasm12_1588, Xfasm12_1742. Alternatively: ATP + Xanthosine 5'-phosphate + L-Glutamine + H2O <=> AMP + Diphosphate + GMP + L-Glutamate (R01231, EC 6.3.5.2). Catalysed by GMP synthase (glutamine-hydrolysing): Xfasm12_1588, Xfasm12_1742.
(3) GMP <=> GDP. ATP + GMP <=> ADP + GDP (R00332, EC 2.7.4.8). Catalysed by guanylate kinase: Xfasm12_0843.
(4) GDP <=> GTP. ATP + GDP <=> ADP + GTP (R00330, EC 2.7.4.6). Catalysed by nucleoside-diphosphate kinase: Xfasm12_1781.

Adenine ribonucleotide biosynthesis, IMP => ADP,ATP (module M00049, complete in this genome)
(1) IMP => N6-(1,2-Dicarboxyethyl)-AMP. GTP + IMP + L-Aspartate <=> GDP + Orthophosphate + N6-(1,2-Dicarboxyethyl)-AMP (R01135, EC 6.3.4.4). Catalysed by adenylosuccinate synthase: Xfasm12_1784.
(2) N6-(1,2-Dicarboxyethyl)-AMP => AMP. N6-(1,2-Dicarboxyethyl)-AMP <=> Fumarate + AMP (R01083, EC 4.3.2.2). Catalysed by adenylosuccinate lyase: Xfasm12_0892.
(3) AMP <=> ADP. ATP + AMP <=> 2 ADP (R00127, EC 2.7.4.3). Catalysed by adenylate kinase: Xfasm12_0240.
(4) ADP <=> ATP. ATP + NDP <=> ADP + Nucleoside triphosphate (R00331, EC 2.7.4.6). Catalysed by nucleoside-diphosphate kinase: Xfasm12_1781.

Deoxyribonucleotide biosynthesis, ADP/GDP/CDP/UDP => dATP/dGTP/dCTP/dUTP (module M00053, complete in this genome)
(1) ADP => dADP. dADP + Thioredoxin disulfide + H2O <=> Thioredoxin + ADP (R02017, EC 1.17.4.1). Catalysed by ribonucleoside-diphosphate reductase alpha chain: Xfasm12_0537; ribonucleoside-diphosphate reductase beta chain: Xfasm12_0538.
(2) dADP <=> dATP. ATP + dADP <=> ADP + dATP (R01137, EC 2.7.4.6). Catalysed by nucleoside-diphosphate kinase: Xfasm12_1781.
(3) New starting compound: GDP => dGDP. dGDP + Thioredoxin disulfide + H2O <=> GDP + Thioredoxin (R02019, EC 1.17.4.1). Catalysed by ribonucleoside-diphosphate reductase alpha chain: Xfasm12_0537; ribonucleoside-diphosphate reductase beta chain: Xfasm12_0538.
(4) dGDP <=> dGTP. ATP + dGDP <=> ADP + dGTP (R01857, EC 2.7.4.6). Catalysed by nucleoside-diphosphate kinase: Xfasm12_1781.
(5) New starting compound: CDP => dCDP. dCDP + Thioredoxin disulfide + H2O <=> Thioredoxin + CDP (R02024, EC 1.17.4.1). Catalysed by ribonucleoside-diphosphate reductase alpha chain: Xfasm12_0537; ribonucleoside-diphosphate reductase beta chain: Xfasm12_0538.
(6) dCDP => dCTP. ATP + dCDP <=> ADP + dCTP (R02326, EC 2.7.4.6). Catalysed by nucleoside-diphosphate kinase: Xfasm12_1781.
(7) New starting compound: UDP => dUDP. dUDP + Thioredoxin disulfide + H2O <=> Thioredoxin + UDP (R02018, EC 1.17.4.1). Catalysed by ribonucleoside-diphosphate reductase alpha chain: Xfasm12_0537; ribonucleoside-diphosphate reductase beta chain: Xfasm12_0538.
(8) dUDP => dUTP. ATP + dUDP <=> ADP + dUTP (R02331, EC 2.7.4.6). Catalysed by nucleoside-diphosphate kinase: Xfasm12_1781.

Adenine ribonucleotide degradation, AMP => Urate (module M00958, partly present)
(1) AMP => IMP. Reaction R00181. No gene is listed for this step.
(2) IMP => Inosine. IMP + H2O <=> Inosine + Orthophosphate (R01126, EC 3.1.3.5). Catalysed by 5'-nucleotidase: Xfasm12_0936; 5'/3'-nucleotidase: Xfasm12_1992.
(3) From the substrate of step 1: AMP => Adenosine. AMP + H2O <=> Adenosine + Orthophosphate (R00183, EC 3.1.3.5). Catalysed by 5'-nucleotidase: Xfasm12_0936; 5'/3'-nucleotidase: Xfasm12_1992.
(4) Adenosine => Inosine. Adenosine + H2O <=> Inosine + Ammonia (R01560, EC 3.5.4.4). Catalysed by purine-nucleoside/S-methyl-5'-thioadenosine phosphorylase / adenosine deaminase: Xfasm12_1917.
(5) Inosine <=> Hypoxanthine. Inosine + Orthophosphate <=> Hypoxanthine + alpha-D-Ribose 1-phosphate (R01863, EC 2.4.2.1). Catalysed by purine-nucleoside/S-methyl-5'-thioadenosine phosphorylase / adenosine deaminase: Xfasm12_1917.
(6) Hypoxanthine => Xanthine. Reaction R01768 or R01769. No gene is listed for this step.
(7) Xanthine => Urate. Reaction R02103 or R02107. No gene is listed for this step.

Guanine ribonucleotide degradation, GMP => Urate (module M00959, partly present)
(1) GMP => Guanosine. GMP + H2O <=> Guanosine + Orthophosphate (R01227, EC 3.1.3.5). Catalysed by 5'-nucleotidase: Xfasm12_0936; 5'/3'-nucleotidase: Xfasm12_1992.
(2) Guanosine <=> Guanine. Guanosine + Orthophosphate <=> Guanine + alpha-D-Ribose 1-phosphate (R02147, EC 2.4.2.1). Catalysed by purine-nucleoside/S-methyl-5'-thioadenosine phosphorylase / adenosine deaminase: Xfasm12_1917.
(3) Guanine => Xanthine. Reaction R01676. No gene is listed for this step.
(4) Xanthine => Urate. Reaction R02103 or R02107. No gene is listed for this step.

Further reactions
D-Ribose 5-phosphate => 5-Phospho-alpha-D-ribose 1-diphosphate. ATP + D-Ribose 5-phosphate <=> AMP + 5-Phospho-alpha-D-ribose 1-diphosphate (R01049, EC 2.7.6.1). Catalysed by ribose-phosphate pyrophosphokinase: Xfasm12_2207.
AMP => Adenine. AMP + H2O <=> Adenine + D-Ribose 5-phosphate (R00182, EC 3.2.2.4). Catalysed by pyrimidine/purine-5'-nucleotide nucleosidase: Xfasm12_1770.
Hypoxanthine => IMP. IMP + Diphosphate <=> Hypoxanthine + 5-Phospho-alpha-D-ribose 1-diphosphate (R01132, EC 2.4.2.8). Catalysed by hypoxanthine phosphoribosyltransferase: Xfasm12_1524.
dAMP <=> dADP. ATP + dAMP <=> ADP + dADP (R01547, EC 2.7.4.3). Catalysed by adenylate kinase: Xfasm12_0240.
dAMP <=> Deoxyadenosine. dAMP + H2O <=> Deoxyadenosine + Orthophosphate (R02088, EC 3.1.3.5). Catalysed by 5'-nucleotidase: Xfasm12_0936; 5'/3'-nucleotidase: Xfasm12_1992.
Adenosine <=> Adenine. Adenosine + Orthophosphate <=> Adenine + alpha-D-Ribose 1-phosphate (R01561, EC 2.4.2.1). Catalysed by purine-nucleoside/S-methyl-5'-thioadenosine phosphorylase / adenosine deaminase: Xfasm12_1917.
Xanthine => Xanthosine 5'-phosphate. Xanthosine 5'-phosphate + Diphosphate <=> Xanthine + 5-Phospho-alpha-D-ribose 1-diphosphate (R02142, EC 2.4.2.8). Catalysed by hypoxanthine phosphoribosyltransferase: Xfasm12_1524.
Xanthosine 5'-phosphate => Xanthosine. Xanthosine 5'-phosphate + H2O <=> Xanthosine + Orthophosphate (R02719, EC 3.1.3.5). Catalysed by 5'-nucleotidase: Xfasm12_0936; 5'/3'-nucleotidase: Xfasm12_1992.
P1,P4-Bis(5'-adenosyl)tetraphosphate => ADP. P1,P4-Bis(5'-adenosyl)tetraphosphate + H2O <=> 2 ADP (R00125, EC 3.6.1.41). Catalysed by bis(5'-nucleosyl)-tetraphosphatase (symmetrical): Xfasm12_1354.
ATP => AMP. ATP + H2O <=> AMP + Diphosphate (R00087, EC 3.6.1.9). Catalysed by nucleoside triphosphate diphosphatase: Xfasm12_0158.
ATP => 3',5'-Cyclic AMP. ATP <=> 3',5'-Cyclic AMP + Diphosphate (R00089, EC 4.6.1.1). Catalysed by adenylate cyclase: Xfasm12_1526.
Guanine => GMP. GMP + Diphosphate <=> Guanine + 5-Phospho-alpha-D-ribose 1-diphosphate (R01229, EC 2.4.2.8). Catalysed by hypoxanthine phosphoribosyltransferase: Xfasm12_1524.
dGTP => dGMP. dGTP + H2O <=> dGMP + Diphosphate (R01855, EC 3.6.1.-). Catalysed by XTP/dITP diphosphohydrolase: Xfasm12_0846.
dGMP <=> Deoxyguanosine. dGMP + H2O <=> Deoxyguanosine + Orthophosphate (R01968, EC 3.1.3.5). Catalysed by 5'-nucleotidase: Xfasm12_0936; 5'/3'-nucleotidase: Xfasm12_1992.
dGMP <=> dGDP. ATP + dGMP <=> ADP + dGDP (R02090, EC 2.7.4.8). Catalysed by guanylate kinase: Xfasm12_0843.
N6-Succino-2-amino-2'-deoxyadenylate => dZMP. N6-Succino-2-amino-2'-deoxyadenylate <=> dZMP + Fumarate (R12851, EC 4.3.2.2). Catalysed by adenylosuccinate lyase: Xfasm12_0892.
dZMP => dZDP. dZMP + ATP <=> dZDP + ADP (R12852, EC 2.7.4.8). Catalysed by guanylate kinase: Xfasm12_0843.
dZDP => dZTP. dZDP + ATP <=> dZTP + ADP (R12853, EC 2.7.4.6). Catalysed by nucleoside-diphosphate kinase: Xfasm12_1781.
GTP => GMP. GTP + H2O <=> GMP + Diphosphate (R00426, EC 3.6.1.9). Catalysed by nucleoside triphosphate diphosphatase: Xfasm12_0158.
GTP => Guanosine 3'-diphosphate 5'-triphosphate. ATP + GTP <=> AMP + Guanosine 3'-diphosphate 5'-triphosphate (R00429, EC 2.7.6.5). Catalysed by GTP pyrophosphokinase: Xfasm12_0674; GTP diphosphokinase / guanosine-3',5'-bis(diphosphate) 3'-diphosphatase: Xfasm12_1874.
Guanosine 3'-diphosphate 5'-triphosphate <=> Guanosine 3',5'-bis(diphosphate). Guanosine 3'-diphosphate 5'-triphosphate + H2O <=> Guanosine 3',5'-bis(diphosphate) + Orthophosphate (R03409, EC 3.6.1.11, 3.6.1.40). Catalysed by exopolyphosphatase / guanosine-5'-triphosphate,3'-diphosphate pyrophosphatase: Xfasm12_2160.
Guanosine 3',5'-bis(diphosphate) <=> GDP. Guanosine 3',5'-bis(diphosphate) + H2O <=> GDP + Diphosphate (R00336, EC 3.1.7.2). Catalysed by GTP diphosphokinase / guanosine-3',5'-bis(diphosphate) 3'-diphosphatase: Xfasm12_1874.
GTP => 3',5'-Cyclic GMP. GTP <=> 3',5'-Cyclic GMP + Diphosphate (R00434, EC 4.6.1.1). Catalysed by adenylate cyclase: Xfasm12_1526.
IDP <=> ITP. ATP + IDP <=> ADP + ITP (R00722, EC 2.7.4.6). Catalysed by nucleoside-diphosphate kinase: Xfasm12_1781.
ITP => IMP. ITP + H2O <=> IMP + Diphosphate (R00720, EC 3.6.1.66). Catalysed by XTP/dITP diphosphohydrolase: Xfasm12_0846; nucleoside triphosphate diphosphatase: Xfasm12_0158.
ADP-ribose => D-Ribose 5-phosphate. ADP-ribose + H2O <=> AMP + D-Ribose 5-phosphate (R01054, EC 3.6.1.13, 3.6.1.-). Catalysed by ADP-ribose diphosphatase: Xfasm12_0967; ADP compounds hydrolase: Xfasm12_0160.
alpha-D-Ribose 1-phosphate <=> D-Ribose 5-phosphate (R01057, EC 5.4.2.2). Catalysed by phosphomannomutase / phosphoglucomutase: Xfasm12_0128, Xfasm12_0229.
XTP => Xanthosine 5'-phosphate. XTP + H2O <=> Xanthosine 5'-phosphate + Diphosphate (R02720, EC 3.6.1.66). Catalysed by XTP/dITP diphosphohydrolase: Xfasm12_0846.
dIDP <=> dITP. ATP + dIDP <=> ADP + dITP (R03530, EC 2.7.4.6). Catalysed by nucleoside-diphosphate kinase: Xfasm12_1781.
dITP => 2'-Deoxyinosine 5'-phosphate. dITP + H2O <=> 2'-Deoxyinosine 5'-phosphate + Diphosphate (R03531, EC 3.6.1.66). Catalysed by XTP/dITP diphosphohydrolase: Xfasm12_0846.
3'-AMP => Adenosine. 3'-AMP + H2O <=> Adenosine + Orthophosphate (R01562, EC 3.1.3.6). Catalysed by 5'/3'-nucleotidase: Xfasm12_1992.
Guanosine 3'-phosphate => Guanosine. Guanosine 3'-phosphate + H2O <=> Guanosine + Orthophosphate (R02148, EC 3.1.3.6). Catalysed by 5'/3'-nucleotidase: Xfasm12_1992.
Sulfate => Adenylyl sulfate. ATP + Sulfate <=> Diphosphate + Adenylyl sulfate (R00529, EC 2.7.7.4). Catalysed by bifunctional enzyme CysN/CysC: Xfasm12_0841; sulfate adenylyltransferase subunit 2: Xfasm12_0840.
Adenylyl sulfate => 3'-Phosphoadenylyl sulfate. ATP + Adenylyl sulfate <=> ADP + 3'-Phosphoadenylyl sulfate (R00509, EC 2.7.1.25). Catalysed by bifunctional enzyme CysN/CysC: Xfasm12_0841.

Modules complete in this genome
De novo purine biosynthesis, PRPP + glutamine => IMP (M00048)
Adenine ribonucleotide biosynthesis, IMP => ADP,ATP (M00049)
Guanine ribonucleotide biosynthesis, IMP => GDP,GTP (M00050)
Deoxyribonucleotide biosynthesis, ADP/GDP/CDP/UDP => dATP/dGTP/dCTP/dUTP (M00053)
PRPP biosynthesis, ribose-5P => PRPP (M00005)
